EMBL GEMs Brevibacterium sandarakinum DSM 22082: Glycerophospholipid metabolism
Organism: Brevibacterium sandarakinum DSM 22082
47 reactions and 14 genes.
The model file names no subsystems; reactions are grouped by the subsystem or pathway that their identifiers have in BiGG, VMH, KEGG or MetaCyc, so a group may be only a fragment of its pathway.

1. 2-acyl-glycerophospho-ethanolamine acyltransferase (n-C12:0) (2AGPEAT120)
   2-Acyl-sn-glycero-3-phosphoethanolamine (n-C12:0) + ATP + Dodecanoate (n-C12:0) -> AMP + Phosphatidylethanolamine (didodecanoyl, n-C12:0) + Diphosphate  (cytosol)
   Genes: WP_092107992.1

2. 2-acyl-glycerophospho-ethanolamine acyltransferase (n-C14:0) (2AGPEAT140)
   2-Acyl-sn-glycero-3-phosphoethanolamine (n-C14:0) + ATP + Tetradecanoate (n-C14:0) -> AMP + Phosphatidylethanolamine (ditetradecanoyl, n-C14:0) + Diphosphate  (cytosol)
   Genes: WP_092107992.1

3. 2-acyl-glycerophospho-ethanolamine acyltransferase (n-C14:1) (2AGPEAT141)
   2-Acyl-sn-glycero-3-phosphoethanolamine (n-C14:1) + ATP + Tetradecenoate (n-C14:1) -> AMP + Phosphatidylethanolamine (ditetradec-7-enoyl, n-C14:1) + Diphosphate  (cytosol)
   Genes: WP_092107992.1

4. 2-acyl-glycerophospho-ethanolamine acyltransferase (n-C16:1) (2AGPEAT161)
   2-Acyl-sn-glycero-3-phosphoethanolamine (n-C16:1) + ATP + Hexadecenoate (n-C16:1) -> AMP + Phosphatidylethanolamine (dihexadec-9enoyl, n-C16:1) + Diphosphate  (cytosol)
   Genes: WP_092107992.1

5. 2-acyl-glycerophospho-glycerol acyltransferase (n-C12:0) (2AGPGAT120)
   2-Acyl-sn-glycero-3-phosphoglycerol (n-C12:0) + ATP + Dodecanoate (n-C12:0) -> AMP + Phosphatidylglycerol (didodecanoyl, n-C12:0) + Diphosphate  (cytosol)
   Genes: WP_092107992.1

6. 2-acyl-glycerophospho-glycerol acyltransferase (n-C14:0) (2AGPGAT140)
   2-Acyl-sn-glycero-3-phosphoglycerol (n-C14:0) + ATP + Tetradecanoate (n-C14:0) -> AMP + Phosphatidylglycerol (ditetradecanoyl, n-C14:0) + Diphosphate  (cytosol)
   Genes: WP_092107992.1

7. 2-acyl-glycerophospho-glycerol acyltransferase (n-C14:1) (2AGPGAT141)
   2-Acyl-sn-glycero-3-phosphoglycerol (n-C14:1) + ATP + Tetradecenoate (n-C14:1) -> AMP + Phosphatidylglycerol (ditetradec-7-enoyl, n-C14:1) + Diphosphate  (cytosol)
   Genes: WP_092107992.1

8. 2-acyl-glycerophospho-glycerol acyltransferase (n-C16:1) (2AGPGAT161)
   2-Acyl-sn-glycero-3-phosphoglycerol (n-C16:1) + ATP + Hexadecenoate (n-C16:1) -> AMP + Phosphatidylglycerol (dihexadec-9-enoyl, n-C16:1) + Diphosphate  (cytosol)
   Genes: WP_092107992.1

9. Acyl-(acyl carrier protein):phosphate acyltransferase (C18:1) (ACPPAT181)
   H+ + Cis-octadec-11-enoyl-[acyl-carrier protein] (n-C18:1) + Phosphate -> Acyl carrier protein + Octadecanoyl-phosphate (n-C18:1)  (cytosol)

10. Acylphosphatase (C18:1) (APH181)
   H2O + Octadecanoyl-phosphate (n-C18:1) -> 2 H+ + Octadecenoate (n-C18:1) + Phosphate  (cytosol)

11. 2-acyl-glycerophospho-ethanolamine acyltransferase (n-C18:1) (2AGPEAT181)
   2-Acyl-sn-glycero-3-phosphoethanolamine (n-C18:1) + ATP + Octadecenoate (n-C18:1) -> AMP + Phosphatidylethanolamine (dioctadec-11-enoyl, n-C18:1) + Diphosphate  (cytosol)
   Genes: WP_092107992.1

12. 2-acyl-glycerophospho-glycerol acyltransferase (n-C18:1) (2AGPGAT181)
   2-Acyl-sn-glycero-3-phosphoglycerol (n-C18:1) + ATP + Octadecenoate (n-C18:1) -> AMP + Phosphatidylglycerol (dioctadec-11-enoyl, n-C18:1) + Diphosphate  (cytosol)
   Genes: WP_092107992.1

13. Diacylglycerol kinase (n-C16:0) (DAGK160), EC 2.7.1.107
   1,2-Diacyl-sn-glycerol (dihexadecanoyl, n-C16:0) + ATP -> ADP + H+ + 1,2-dihexadecanoyl-sn-glycerol 3-phosphate  (cytosol)
   Genes: WP_092101975.1

14. CDP-diacylglycerol synthetase (n-C16:0) (DASYN160), EC 2.7.7.41
   CTP + H+ + 1,2-dihexadecanoyl-sn-glycerol 3-phosphate -> CDP-1,2-dihexadecanoylglycerol + Diphosphate  (cytosol)
   Genes: WP_092107283.1

15. Phosphatidylglycerol synthase (n-C16:0) (PGSA160), EC 2.7.8.5
   CDP-1,2-dihexadecanoylglycerol + Glycerol 3-phosphate -> CMP + H+ + Phosphatidylglycerophosphate (dihexadecanoyl, n-C16:0)  (cytosol)
   Genes: WP_092107386.1

16. Glycerophosphodiester phosphodiesterase (Glycerophosphoethanolamine) (GPDDA2), EC 3.1.4.46
   Sn-Glycero-3-phosphoethanolamine + H2O -> Ethanolamine + Glycerol 3-phosphate + H+  (cytosol)
   Genes: WP_092103134.1 or WP_092104365.1 or WP_092108333.1

17. Glycerol-3-phosphate acyltransferase (C16:0) (G3PAT160), EC 2.3.1.15
   Glycerol 3-phosphate + Palmitoyl-ACP (n-C16:0ACP) -> 1-hexadecanoyl-sn-glycerol 3-phosphate + Acyl carrier protein  (cytosol)

18. 1-hexadecanoyl-sn-glycerol 3-phosphate O-acyltransferase (n-C16:0) (AGPAT160), EC 2.3.1.51
   1-hexadecanoyl-sn-glycerol 3-phosphate + Palmitoyl-ACP (n-C16:0ACP) -> Acyl carrier protein + 1,2-dihexadecanoyl-sn-glycerol 3-phosphate  (cytosol)
   Genes: WP_092109667.1

19. Glycerol-3-phosphate acyltransferase (C18:0) (G3PAT180), EC 2.3.1.15
   Glycerol 3-phosphate + Octadecanoyl-ACP (n-C18:0ACP) -> 1-octadecanoyl-sn-glycerol 3-phosphate + Acyl carrier protein  (cytosol)

20. 1-octadecanoyl-sn-glycerol 3-phosphate O-acyltransferase (n-C18:0) (AGPAT180), EC 2.3.1.51
   1-octadecanoyl-sn-glycerol 3-phosphate + Octadecanoyl-ACP (n-C18:0ACP) -> Acyl carrier protein + 1,2-dioctadecanoyl-sn-glycerol 3-phosphate  (cytosol)

21. Glycerol-3-phosphate dehydrogenase (NAD) (G3PD1), EC 1.1.1.94
   Glycerol 3-phosphate + NAD+ <-> Dihydroxyacetone phosphate + H+ + NADH  (cytosol)
   Genes: WP_092103211.1 or WP_092104248.1 or WP_092106573.1 or WP_092107180.1

22. Lysophospholipase L2 (2-acylglycerophosphotidate, n-C18:0) (LPLIPAL2A180), EC 3.1.1.5
   2-octadecanoyl-sn-glycerol 3-phosphate + H2O -> Glycerol 3-phosphate + 2 H+ + Octadecanoate (n-C18:0)  (cytosol)

23. 2-acyl-glycerophospho-ethanolamine acyltransferase (n-C18:0) (2AGPEAT180), EC 2.3.1.40
   2-Acyl-sn-glycero-3-phosphoethanolamine (n-C18:0) + ATP + Octadecanoate (n-C18:0) -> AMP + Phosphatidylethanolamine (dioctadecanoyl, n-C18:0) + Diphosphate  (cytosol)
   Genes: WP_092107992.1

24. 2-acyl-glycerophospho-glycerol acyltransferase (n-C18:0) (2AGPGAT180)
   2-Acyl-sn-glycero-3-phosphoglycerol (n-C18:0) + ATP + Octadecanoate (n-C18:0) -> AMP + Phosphatidylglycerol (dioctadecanoyl, n-C18:0) + Diphosphate  (cytosol)
   Genes: WP_092107992.1

25. Lysophospholipase L2 (2-acylglycerophosphoglycerol, n-C16:0) (LPLIPAL2G160)
   2-Acyl-sn-glycero-3-phosphoglycerol (n-C16:0) + H2O -> Glycerophosphoglycerol + H+ + Hexadecanoate (n-C16:0)  (cytosol)

26. Glycerophosphodiester phosphodiesterase (Glycerophosphoglycerol) (GPDDA4), EC 3.1.4.46
   Glycerophosphoglycerol + H2O -> Glycerol + Glycerol 3-phosphate + H+  (cytosol)
   Genes: WP_092103134.1 or WP_092104365.1

27. 2-acyl-glycerophospho-ethanolamine acyltransferase (n-C16:0) (2AGPEAT160), EC 2.3.1.40
   2-Acyl-sn-glycero-3-phosphoethanolamine (n-C16:0) + ATP + Hexadecanoate (n-C16:0) -> AMP + Phosphatidylethanolamine (dihexadecanoyl, n-C16:0) + Diphosphate  (cytosol)
   Genes: WP_092107992.1

28. 2-acyl-glycerophospho-glycerol acyltransferase (n-C16:0) (2AGPGAT160)
   2-Acyl-sn-glycero-3-phosphoglycerol (n-C16:0) + ATP + Hexadecanoate (n-C16:0) -> AMP + Phosphatidylglycerol (dihexadecanoyl, n-C16:0) + Diphosphate  (cytosol)
   Genes: WP_092107992.1

29. Phosphatidylglycerol phosphate phosphatase (periplasm, n-C16:0) (PGPP160pp), EC 3.1.3.27
   H2O + Phosphatidylglycerophosphate (dihexadecanoyl, n-C16:0) -> Phosphatidylglycerol (dihexadecanoyl, n-C16:0) + Phosphate  (periplasm)

30. Cardiolipin synthase (periplasmic, n-C16:0) (CLPNS160pp)
   2 Phosphatidylglycerol (dihexadecanoyl, n-C16:0) <-> Cardiolipin (tetrahexadecanoyl, n-C16:0) + Glycerol  (periplasm)
   Genes: WP_092102502.1 or WP_092105741.1

31. Cardiolipin hydrolase (periplasm, n-C16:0) (CLPNH160pp)
   Cardiolipin (tetrahexadecanoyl, n-C16:0) + H2O -> H+ + 1,2-dihexadecanoyl-sn-glycerol 3-phosphate + Phosphatidylglycerol (dihexadecanoyl, n-C16:0)  (periplasm)

32. Phosphatidate phosphatase (periplasmic, n-C16:0) (PAPA160pp), EC 3.1.3.4
   H2O + 1,2-dihexadecanoyl-sn-glycerol 3-phosphate -> 1,2-Diacyl-sn-glycerol (dihexadecanoyl, n-C16:0) + Phosphate  (periplasm)

33. Phospholipase A1 (phosphatidylglycerol, n-C16:0) (periplasm) (PLIPA1G160pp)
   H2O + Phosphatidylglycerol (dihexadecanoyl, n-C16:0) -> 2-Acyl-sn-glycero-3-phosphoglycerol (n-C16:0) + H+ + Hexadecanoate (n-C16:0)  (periplasm)

34. Phospholipase A1 (phosphatidate, n-C18:0) (periplasm) (PLIPA1A180pp), EC 3.1.1.32
   H2O + 1,2-dioctadecanoyl-sn-glycerol 3-phosphate -> 2-octadecanoyl-sn-glycerol 3-phosphate + Octadecanoate (n-C18:0)  (periplasm)

35. Phospholipase A1 (phosphatidylethanolamine, n-C12:0) (periplasm) (PLIPA1E120pp)
   H2O + Phosphatidylethanolamine (didodecanoyl, n-C12:0) -> 2-Acyl-sn-glycero-3-phosphoethanolamine (n-C12:0) + Dodecanoate (n-C12:0) + H+  (periplasm)

36. Phospholipase A1 (phosphatidylethanolamine, n-C14:0) (periplasm) (PLIPA1E140pp)
   H2O + Phosphatidylethanolamine (ditetradecanoyl, n-C14:0) -> 2-Acyl-sn-glycero-3-phosphoethanolamine (n-C14:0) + H+ + Tetradecanoate (n-C14:0)  (periplasm)

37. Phospholipase A1 (phosphatidylethanolamine, n-C14:1) (periplasm) (PLIPA1E141pp)
   H2O + Phosphatidylethanolamine (ditetradec-7-enoyl, n-C14:1) -> 2-Acyl-sn-glycero-3-phosphoethanolamine (n-C14:1) + H+ + Tetradecenoate (n-C14:1)  (periplasm)

38. Phospholipase A1 (phosphatidylethanolamine, n-C16:0) (periplasm) (PLIPA1E160pp), EC 3.1.1.32
   H2O + Phosphatidylethanolamine (dihexadecanoyl, n-C16:0) -> 2-Acyl-sn-glycero-3-phosphoethanolamine (n-C16:0) + H+ + Hexadecanoate (n-C16:0)  (periplasm)

39. Phospholipase A1 (phosphatidylethanolamine, n-C16:1) (periplasm) (PLIPA1E161pp)
   H2O + Phosphatidylethanolamine (dihexadec-9enoyl, n-C16:1) -> 2-Acyl-sn-glycero-3-phosphoethanolamine (n-C16:1) + H+ + Hexadecenoate (n-C16:1)  (periplasm)

40. Phospholipase A1 (phosphatidylethanolamine, n-C18:0) (periplasm) (PLIPA1E180pp), EC 3.1.1.32
   H2O + Phosphatidylethanolamine (dioctadecanoyl, n-C18:0) -> 2-Acyl-sn-glycero-3-phosphoethanolamine (n-C18:0) + H+ + Octadecanoate (n-C18:0)  (periplasm)

41. Phospholipase A1 (phosphatidylethanolamine, n-C18:1) (periplasm) (PLIPA1E181pp)
   H2O + Phosphatidylethanolamine (dioctadec-11-enoyl, n-C18:1) -> 2-Acyl-sn-glycero-3-phosphoethanolamine (n-C18:1) + H+ + Octadecenoate (n-C18:1)  (periplasm)

42. Phospholipase A1 (phosphatidylglycerol, n-C12:0) (periplasm) (PLIPA1G120pp)
   H2O + Phosphatidylglycerol (didodecanoyl, n-C12:0) -> 2-Acyl-sn-glycero-3-phosphoglycerol (n-C12:0) + Dodecanoate (n-C12:0) + H+  (periplasm)

43. Phospholipase A1 (phosphatidylglycerol, n-C14:0) (periplasm) (PLIPA1G140pp)
   H2O + Phosphatidylglycerol (ditetradecanoyl, n-C14:0) -> 2-Acyl-sn-glycero-3-phosphoglycerol (n-C14:0) + H+ + Tetradecanoate (n-C14:0)  (periplasm)

44. Phospholipase A1 (phosphatidylglycerol, n-C14:1) (periplasm) (PLIPA1G141pp)
   H2O + Phosphatidylglycerol (ditetradec-7-enoyl, n-C14:1) -> 2-Acyl-sn-glycero-3-phosphoglycerol (n-C14:1) + H+ + Tetradecenoate (n-C14:1)  (periplasm)

45. Phospholipase A1 (phosphatidylglycerol, n-C16:1) (periplasm) (PLIPA1G161pp)
   H2O + Phosphatidylglycerol (dihexadec-9-enoyl, n-C16:1) -> 2-Acyl-sn-glycero-3-phosphoglycerol (n-C16:1) + H+ + Hexadecenoate (n-C16:1)  (periplasm)

46. Phospholipase A1 (phosphatidylglycerol, n-C18:0) (periplasm) (PLIPA1G180pp)
   H2O + Phosphatidylglycerol (dioctadecanoyl, n-C18:0) -> 2-Acyl-sn-glycero-3-phosphoglycerol (n-C18:0) + H+ + Octadecanoate (n-C18:0)  (periplasm)

47. Phospholipase A1 (phosphatidylglycerol, n-C18:1) (periplasm) (PLIPA1G181pp)
   H2O + Phosphatidylglycerol (dioctadec-11-enoyl, n-C18:1) -> 2-Acyl-sn-glycero-3-phosphoglycerol (n-C18:1) + H+ + Octadecenoate (n-C18:1)  (periplasm)

Genes: WP_092107992.1, WP_092109667.1, WP_092102502.1, WP_092105741.1, WP_092101975.1, WP_092107283.1, WP_092103211.1, WP_092104248.1, WP_092106573.1, WP_092107180.1, WP_092103134.1, WP_092104365.1, WP_092108333.1, WP_092107386.1